A KEGG organism pathway
Organism: Nocardioides anomalus (Prokaryotes > Bacteria > Actinomycetota > Nocardioides)
The steps and any description are KEGG's general ones. This genome's genes are matched to them by orthology.
Only part of this genome's gene assignments is listed here.

Genes
- secA (G5V58_15655): preprotein translocase subunit SecA [K03070; EC 7.4.2.8]
- secD (G5V58_12800): preprotein translocase subunit SecD [K03072]
- secE (G5V58_00135): preprotein translocase subunit SecE [K03073]
- secF (G5V58_12795): preprotein translocase subunit SecF [K03074]
- secG (G5V58_10220): preprotein translocase subunit SecG [K03075]
- secY (G5V58_02155): preprotein translocase subunit SecY [K03076]
- ffh (G5V58_05790): signal recognition particle protein [K03106; EC 3.6.5.4]
- ftsY (G5V58_05750): fused signal recognition particle receptor [K03110]
- tatA (G5V58_11000): sec-independent protein translocase protein TatA [K03116]
- tatC (G5V58_11005): sec-independent protein translocase protein TatC [K03118]
- yajC (G5V58_12805): preprotein translocase subunit YajC [K03210]
- yidC (G5V58_14245): YidC/Oxa1 family membrane protein insertase [K03217]
- yidC (G5V58_22870): YidC/Oxa1 family membrane protein insertase [K03217]

The pathway described above: Bacterial secretion system - Nocardioides anomalus
KEGG pathway nano03070
Class: Environmental Information Processing > Membrane transport
